Organism: Hordeum vulgare
Source: MapMan bin assignment (PLAZA 5.0)

Genes assigned to this bin (1):
- Horvu_MOREX_4H01G237100

MapMan bin: Cytoskeleton organisation > actin and tubulin folding > CCT chaperonin folding complex > subunit theta (CCT8)
Identifier: 20.3.1.8
Parent bin: Cytoskeleton organisation > actin and tubulin folding > CCT chaperonin folding complex
